MapMan bin: Chromatin organisation > post-translational histone modification > histone deacetylation > HD1 histone deacetylase family > class-I histone deacetylase activities
Species: Arabidopsis thaliana
Database: MapMan bin assignment (PLAZA 5.0)
Identifier: 12.3.2.1.1
Parent bin: Chromatin organisation > post-translational histone modification > histone deacetylation > HD1 histone deacetylase family
Child terms with annotated genes: Chromatin organisation > post-translational histone modification > histone deacetylation > HD1 histone deacetylase family > class-I histone deacetylase activities > HDA9-PWR deacetylation complex (3); Chromatin organisation > post-translational histone modification > histone deacetylation > HD1 histone deacetylase family > class-I histone deacetylase activities > SNL-HDA19 histone deacetylase complex (12); Chromatin organisation > post-translational histone modification > histone deacetylation > HD1 histone deacetylase family > class-I histone deacetylase activities > histone deacetylase (HDA8) (7)

Chromatin organisation > post-translational histone modification > histone deacetylation > HD1 histone deacetylase family > class-I histone deacetylase activities > HDA9-PWR deacetylation complex (3):
HOS15 HDA9 AT3G52250

Chromatin organisation > post-translational histone modification > histone deacetylation > HD1 histone deacetylase family > class-I histone deacetylase activities > SNL-HDA19 histone deacetylase complex (12):
- AT1G19330 (histone deacetylase complex subunit)
- AT1G75060 (histone deacetylase complex subunit)
- AT5G08450 (zinc finger CCCH domain protein)
- HD1 (histone deacetylase 1)
- HDA6 (histone deacetylase 6)
- SAP18 (SIN3 associated polypeptide P18)
- SNL1 (SIN3-like 1)
- SNL2 (SIN3-like 2)
- SNL3 (SIN3-like 3)
- SNL4 (SIN3-like 4)
- SNL5 (SIN3-like 5)
- SNL6 (paired amphipathic helix Sin3-like protein)

Chromatin organisation > post-translational histone modification > histone deacetylation > HD1 histone deacetylase family > class-I histone deacetylase activities > histone deacetylase (HDA8) (7):
- HD1 (histone deacetylase 1)
- HDA08 (histone deacetylase 8)
- hda10 (histone deacetylase 10)
- hda17 (histone deacetylase 17)
- HDA6 (histone deacetylase 6)
- HDA7 (histone deacetylase7)
- HDA9 (histone deacetylase 9)
